EMBL GEMs Pseudonocardia autotrophica NRRL B 16064: Threonine and Lysine Metabolism
Organism: Pseudonocardia autotrophica NRRL B 16064
14 reactions and 22 genes.
The model file names no subsystems; reactions are grouped by the subsystem or pathway that their identifiers have in BiGG, VMH, KEGG or MetaCyc, so a group may be only a fragment of its pathway.

- L-Aspartate + ATP <=> 4-Phospho-L-aspartate + ADP in the cytosol. Aspartate kinase (EC 2.7.2.4), encoded by WP_037048551.1.
- L-Aspartate 4-semialdehyde + NADP+ + Phosphate <=> 4-Phospho-L-aspartate + H+ + NADPH in the cytosol. Aspartate-semialdehyde dehydrogenase (EC 1.2.1.11), encoded by WP_037048554.1.
- L-Allo-threonine + NADP+ <=> L-2-Amino-3-oxobutanoate + H+ + NADPH in the cytosol. L-allo-threonine dehydrogenase (EC 1.1.1.381), encoded by WP_037041949.1 or WP_037052620.1.
- L-Homoserine + NADP+ <=> L-Aspartate 4-semialdehyde + H+ + NADPH in the cytosol. Homoserine dehydrogenase (NADPH) (EC 1.1.1.3), encoded by WP_037044680.1.
- L-Aspartate 4-semialdehyde + Pyruvate => 2,3-Dihydrodipicolinate + H+ + 2 H2O in the cytosol. Dihydrodipicolinate synthase, encoded by WP_037043873.1 or WP_037045832.1 or WP_037047092.1 or WP_037053214.1.
- 2,3-Dihydrodipicolinate + H+ + NADPH => NADP+ + 2,3,4,5-Tetrahydrodipicolinate in the cytosol. Dihydrodipicolinate reductase (NADPH) (EC 1.3.1.26), encoded by WP_037047195.1.
- H2O + Succinyl-CoA + 2,3,4,5-Tetrahydrodipicolinate => CoA + N-Succinyl-2-L-amino-6-oxoheptanedioate in the cytosol. Tetrahydrodipicolinate succinylase (EC 2.3.1.117), encoded by WP_037038798.1 or WP_081923923.1.
- 2-Oxoglutarate + N-Succinyl-LL-2,6-diaminoheptanedioate <=> L-Glutamate + N-Succinyl-2-L-amino-6-oxoheptanedioate in the cytosol. Succinyldiaminopimelate transaminase (EC 2.6.1.17), encoded by WP_037052220.1 or WP_051737065.1.
- ATP + L-Homoserine => ADP + H+ + O-Phospho-L-homoserine in the cytosol. Homoserine kinase (EC 2.7.1.39), encoded by WP_037044684.1.
- H2O + O-Phospho-L-homoserine => Phosphate + L-Threonine in the cytosol. Threonine synthase (EC 4.2.3.1), encoded by WP_037043414.1 or WP_037044682.1.
- H2O + N-Succinyl-LL-2,6-diaminoheptanedioate => LL-2,6-Diaminoheptanedioate + Succinate in the cytosol. Succinyl-diaminopimelate desuccinylase (EC 3.5.1.18), encoded by WP_037042910.1 or WP_037049078.1.
- LL-2,6-Diaminoheptanedioate <=> Meso-2,6-Diaminoheptanedioate in the cytosol. Diaminopimelate epimerase (EC 5.1.1.7), encoded by WP_081924665.1.
- Meso-2,6-Diaminoheptanedioate + H+ => CO2 + L-Lysine in the cytosol. Diaminopimelate decarboxylase (EC 4.1.1.20), encoded by WP_037044678.1.
- H+ + L-Lysine => 1,5-Diaminopentane + CO2 in the cytosol. Lysine decarboxylase (EC 4.1.1.18), encoded by WP_037054025.1.